S-adenosyl-L-methionine biosynthesis

Organism: Elaeis guineensis
Source: OilpalmCyc enzyme list, placed on PMN pathways by enzyme name (computationally predicted pathway/genome database)

Identifier: SAM-PWY
Synonyms: S-adenosylmethionine biosynthesis
Pathway class: S-adenosyl-L-methionine Biosynthesis
Part of: L-methionine salvage cycle I (bacteria and plants); L-methionine salvage cycle II (plants)
Linked pathways: L-methionine -> L-methionine biosynthesis I
Evidence in the reference record: experimental

Summary (from the reference record of this pathway):
The biosynthesis of S-adenosylmethionine (SAM), an important methyl donor, is from methionine. The condensation of methionine and ATP results in a positively charged and thus active sulfonium ion in SAM, and consequently the bounded methyl group can be easily transferred to methyl acceptors.

Reactions in order:
1. ATP + L-methionine + H2O => S-adenosyl-L-methionine + phosphate + diphosphate (EC 2.5.1.6; S-ADENMETSYN-RXN)
   enzyme: methionine adenosyltransferase, encoded by p5.00_sc00007_p0194, p5.00_sc00148_p0004, p5.00_sc00010_p0017, p5.00_sc00010_p0018, p5.00_sc00033_p0187, p5.00_sc00043_p0041

Genes (6): p5.00_sc00007_p0194, p5.00_sc00148_p0004, p5.00_sc00010_p0017, p5.00_sc00010_p0018, p5.00_sc00033_p0187, p5.00_sc00043_p0041
